Organism: Desulfomicrobium apsheronum. Proteins placed by automatic annotation (unreviewed entries).

Sub-pathway: malonyl-CoA from acetyl-CoA
Step 1 of 1: acetyl-CoA carboxytransferase (EC 2.1.3.15). Genes: SAMN04488082_11760 (A0A1I3XSW5)
  N(6)-carboxybiotinyl-L-lysyl-[protein] + acetyl-CoA = N(6)-biotinyl-L-lysyl-[protein] + malonyl-CoA [RHEA:54728]

Pathway: malonyl-CoA biosynthesis (lipid metabolism) in Desulfomicrobium apsheronum.
